Organism: Mycena indigotica. Proteins placed by automatic annotation (unreviewed entries).

Sub-pathway: L-leucine from 3-methyl-2-oxobutanoate
Step 2 of 4: 3-isopropylmalate dehydratase (EC 4.2.1.33). Genes: MIND_01214300 (A0A8H6S288), MIND_00710500 (A0A8H6SNF1)
  (2R,3S)-3-isopropylmalate = (2S)-2-isopropylmalate [RHEA:32287]
Step 3 of 4: 3-isopropylmalate dehydrogenase (EC 1.1.1.85). Genes: MIND_00754100 (A0A8H6SM13)
  (2R,3S)-3-isopropylmalate + NAD(+) = 4-methyl-2-oxopentanoate + CO2 + NADH [RHEA:32271]

Pathway: L-leucine biosynthesis (amino-acid biosynthesis) in Mycena indigotica.
